A KEGG organism pathway
Organism: Streptomyces qaidamensis (Prokaryotes > Bacteria > Actinomycetota > Streptomyces)
The steps and any description are KEGG's general ones. This genome's genes are matched to them by orthology.

[Reactions]
  Formaldehyde => Formate. Formaldehyde + NAD+ + H2O <=> Formate + NADH + H+ (R00604, EC 1.2.1.46). Catalysed by glutathione-independent formaldehyde dehydrogenase: A4E84_16645.
  Chloroacetaldehyde => Chloroacetic acid. Chloroacetaldehyde + NAD+ + H2O <=> Chloroacetic acid + NADH + H+ (R05286, EC 1.2.1.3). Catalysed by aldehyde dehydrogenase (NAD+): A4E84_03710, A4E84_08555, A4E84_12050, A4E84_22605, A4E84_25380, A4E84_35915, A4E84_39590.
  Chloroacetic acid => Glycolate. Chloroacetic acid + H2O <=> Glycolate + Hydrochloric acid (R05287, EC 3.8.1.2, 3.8.1.3). Catalysed by 2-haloacid dehalogenase: A4E84_02805, A4E84_03700, A4E84_11630; haloacetate dehalogenase: A4E84_39050.
  trans-3-Chloro-2-propene-1-ol => trans-3-Chloroallyl aldehyde. trans-3-Chloro-2-propene-1-ol + NAD+ <=> trans-3-Chloroallyl aldehyde + NADH + H+ (R05233, EC 1.1.1.1). Catalysed by S-(hydroxymethyl)glutathione dehydrogenase / alcohol dehydrogenase: A4E84_08550, A4E84_11955; alcohol dehydrogenase, propanol-preferring: A4E84_14410.
  trans-3-Chloroallyl aldehyde => trans-3-Chloroacrylic acid. trans-3-Chloroallyl aldehyde + H2O <=> trans-3-Chloroacrylic acid + 2 H+ (R05237, EC 1.2.1.3). Catalysed by aldehyde dehydrogenase (NAD+): A4E84_03710, A4E84_08555, A4E84_12050, A4E84_22605, A4E84_25380, A4E84_35915, A4E84_39590.
  cis-3-Chloro-2-propene-1-ol => cis-3-Chloroallyl aldehyde. cis-3-Chloro-2-propene-1-ol + NAD+ <=> cis-3-Chloroallyl aldehyde + NADH + H+ (R05234, EC 1.1.1.1). Catalysed by S-(hydroxymethyl)glutathione dehydrogenase / alcohol dehydrogenase: A4E84_08550, A4E84_11955; alcohol dehydrogenase, propanol-preferring: A4E84_14410.
  cis-3-Chloroallyl aldehyde => cis-3-Chloroacrylic acid. cis-3-Chloroallyl aldehyde + H2O <=> cis-3-Chloroacrylic acid + 2 H+ (R05238, EC 1.2.1.3). Catalysed by aldehyde dehydrogenase (NAD+): A4E84_03710, A4E84_08555, A4E84_12050, A4E84_22605, A4E84_25380, A4E84_35915, A4E84_39590.

The pathway described above: Chloroalkane and chloroalkene degradation - Streptomyces qaidamensis
KEGG pathway stsi00625
Class: Metabolism > Xenobiotics biodegradation and metabolism
